A KEGG organism pathway
Organism: Litorilituus sediminis (Prokaryotes > Bacteria > other Gammaproteobacteria > Litorilituus)
Genes are placed on KEGG's reference pathway by orthology. The organism may not use every step.
Only part of this genome's gene assignments is listed here.

## Interactions and regulation (reference wiring, genes placed by orthology)
Orthophosphate is linked to phoR (relation type not given).
phoR activates phoB by phosphorylation.
phoB induces expression of EMK97_04335 [ALP]/EMK97_14885 [ALP]/EMK97_14890 [ALP].
Magnesium cation is linked to EMK97_01475 [phoQ] (relation type not given).
Polymyxin B is linked to EMK97_01475 [phoQ] (relation type not given).
Potassium cation is linked to envZ (relation type not given).
envZ activates ompR by phosphorylation.
EMK97_13440 [cpxA] activates EMK97_13445 [cpxR] by phosphorylation.
EMK97_13445 [cpxR] induces expression of EMK97_09090 [degP].
csrA induces expression of barA/EMK97_16485 [barA].
barA/EMK97_16485 [barA] activates uvrY by phosphorylation.
Nitrogen is linked to EMK97_09775 [glnL] (relation type not given).
Succinate/(S)-Malate/L-Aspartate is linked to EMK97_01420 [dctB] (relation type not given).
The complex of EMK97_01790 [cheA]/EMK97_05370 [cheA]/EMK97_06400 [cheA] + EMK97_04710 [aer]/EMK97_13535 [mcp] + EMK97_05345 [cheW] activates cheY and EMK97_01820 [cheB]/EMK97_05365 [cheB]/EMK97_06425 [cheB] by phosphorylation.
EMK97_01820 [cheB]/EMK97_05365 [cheB]/EMK97_06425 [cheB] inhibits EMK97_04710 [aer]/EMK97_13535 [mcp] by demethylation.
EMK97_01810 [cheR]/EMK97_05685 [cheR]/EMK97_06415 [cheR] activates EMK97_04710 [aer]/EMK97_13535 [mcp] by methylation.
flgM inhibits EMK97_05385 [fliA].

## Genes
EMK97_08265: NAD-dependent malic enzyme [K00027; EC 1.1.1.38]
ccoN (EMK97_01340): cytochrome-c oxidase, cbb3-type subunit I [K00404; EC 7.1.1.9]
ccoO (EMK97_01335): cytochrome c oxidase cbb3-type subunit II [K00405]
ccoP (EMK97_01325): cytochrome c oxidase cbb3-type subunit III [K00406]
petA (EMK97_14265): ubiquinol-cytochrome c reductase iron-sulfur subunit [K00411; EC 7.1.1.8]
EMK97_01810: protein-glutamate O-methyltransferase CheR [K00575; EC 2.1.1.80]
EMK97_05685: protein-glutamate O-methyltransferase CheR [K00575; EC 2.1.1.80]
EMK97_06415: SAM-dependent methyltransferase [K00575; EC 2.1.1.80]
EMK97_18805: acetyl-CoA C-acyltransferase [K00626; EC 2.3.1.9]
glnD (EMK97_05135): [protein-PII] uridylyltransferase [K00990; EC 2.7.7.59]
glnD (EMK97_14320): [protein-PII] uridylyltransferase [K00990; EC 2.7.7.59]
EMK97_04335: alkaline phosphatase [K01077; EC 3.1.3.1]
EMK97_14885: alkaline phosphatase [K01077; EC 3.1.3.1]
EMK97_14890: alkaline phosphatase [K01077; EC 3.1.3.1]
EMK97_06505: hypothetical protein [K01113; EC 3.1.3.1]
EMK97_12685: glutaminase [K01425; EC 3.5.1.2]
EMK97_15100: class A beta-lactamase-related serine hydrolase [K01467; EC 3.5.2.6]
EMK97_09765: glutamate--ammonia ligase [K01915; EC 6.3.1.2]
EMK97_05220: polysaccharide biosynthesis/export protein [K01991]
EMK97_11695: sugar ABC transporter substrate-binding protein [K01991]
EMK97_14475: cell envelope biogenesis protein OmpA [K02040]
EMK97_12245: heme A synthase [K02259; EC 1.17.99.9]
dnaA (EMK97_11530): chromosomal replication initiator protein [K02313]
flgM (EMK97_05700): negative regulator of flagellin synthesis FlgM [K02398]
EMK97_05385: RNA polymerase sigma factor FliA [K02405]
EMK97_05625: flagellin FliC [K02406]
EMK97_14240: prepilin-type N-terminal cleavage\/methylation domain-containing protein [K02650]
EMK97_13535: methyl-accepting chemotaxis protein [K03406]
EMK97_01790: chemotaxis protein CheA [K03407; EC 2.7.13.3]
EMK97_05370: chemotaxis protein CheA [K03407; EC 2.7.13.3]
EMK97_06400: chemotaxis protein CheA [K03407; EC 2.7.13.3]
EMK97_05345: chemotaxis protein CheW [K03408]
EMK97_01820: chemotaxis response regulator protein-glutamate methylesterase [K03412; EC 3.1.1.61, 3.5.1.44]
EMK97_05365: chemotaxis response regulator protein-glutamate methylesterase [K03412; EC 3.1.1.61, 3.5.1.44]
EMK97_06425: chemotaxis response regulator protein-glutamate methylesterase [K03412; EC 3.1.1.61, 3.5.1.44]
cheY (EMK97_05380): chemotaxis protein CheY [K03413]
csrA (EMK97_07015): carbon storage regulator [K03563]
EMK97_04710: PAS domain S-box protein [K03776]
EMK97_09090: serine protease [K04771; EC 3.4.21.107]
msrP (EMK97_18045): methionine sulfoxide reductase catalytic subunit [K07147; EC 1.8.-.-]
phoR (EMK97_05780): phosphate regulon sensor histidine kinase PhoR [K07636; EC 2.7.13.3]
EMK97_01475: GHKL domain-containing protein [K07637; EC 2.7.13.3]
envZ (EMK97_09445): two-component system sensor histidine kinase EnvZ [K07638; EC 2.7.13.3]
EMK97_15540: two-component sensor histidine kinase [K07639; EC 2.7.13.3]
EMK97_13440: HAMP domain-containing protein [K07640; EC 2.7.13.3]
EMK97_08290: HAMP domain-containing protein [K07642; EC 2.7.13.3]
phoB (EMK97_05785): two-component system, OmpR family, phosphate regulon response regulator PhoB [K07657]
ompR (EMK97_09450): two-component system, OmpR family, phosphate regulon response regulator OmpR [K07659]
EMK97_13445: response regulator transcription factor [K07662]
barA (EMK97_15890): two-component sensor histidine kinase BarA [K07678; EC 2.7.13.3]
EMK97_16485: HAMP domain-containing protein [K07678; EC 2.7.13.3]
uvrY (EMK97_04605): two-component system, NarL family, invasion response regulator UvrY [K07689]
EMK97_09775: nitrogen regulation protein NR(II) [K07708; EC 2.7.13.3]
EMK97_08345: HAMP domain-containing protein [K07711; EC 2.7.13.3]
arcA (EMK97_15195): two-component system, OmpR family, aerobic respiration control protein ArcA [K07773]
EMK97_07525: ATP-binding cassette domain-containing protein [K09697; EC 7.2.2.4]
EMK97_01420: sensor histidine kinase [K10125; EC 2.7.13.3]
EMK97_05485: PAS domain-containing sensor histidine kinase [K10942; EC 2.7.13.3]
tolC (EMK97_07875): outer membrane channel protein TolC [K12340]
pdsS (EMK97_01505): proteobacterial dedicated sortase system histidine kinase [K14980; EC 2.7.13.3]
EMK97_10295: HAMP domain-containing histidine kinase [K15011; EC 2.7.13.3]
msrQ (EMK97_18050): methionine sulfoxide reductase heme-binding subunit [K17247]
EMK97_02860: low molecular weight phosphotyrosine protein phosphatase [K25307; EC 3.1.3.48]

This pathway is Two-component system - Litorilituus sediminis.
KEGG pathway lsd02020
Class: Environmental Information Processing > Signal transduction
